MapMan bin: Protein homeostasis > ubiquitin-proteasome system > ubiquitin-fold protein conjugation > ubiquitin conjugation (ubiquitylation) > ubiquitin-ligase E3 activities > HECT-type E3 ligase activities > monomeric E3 ubiquitin ligase (HECT)
Species: Olea europaea
Database: MapMan bin assignment (PLAZA 5.0)
Identifier: 19.2.2.1.4.1.1
Parent bin: Protein homeostasis > ubiquitin-proteasome system > ubiquitin-fold protein conjugation > ubiquitin conjugation (ubiquitylation) > ubiquitin-ligase E3 activities > HECT-type E3 ligase activities

Genes assigned to this bin (12):
- Oeu005482.1
- Oeu005956.1
- Oeu006641.2
- Oeu007170.1
- Oeu009397.1
- Oeu034968.3
- Oeu035588.1
- Oeu038170.1
- Oeu040883.2
- Oeu045250.1
- Oeu052157.1
- Oeu060083.1
